S-adenosylmethioninamine biosynthesis in Apostasia shenzhenica

Class: Amine and polyamine biosynthesis. Proteins placed by automatic annotation (unreviewed entries).

Sub-pathway: S-adenosylmethioninamine from S-adenosyl-L-methionine
Step 1 of 1: adenosylmethionine decarboxylase (EC 4.1.1.50). Genes: SAMDC (AXF42_Ash020474, A0A2H9ZZ79), SAMDC (AXF42_Ash010877, A0A2I0A0X7), SAMDC (AXF42_Ash016604, A0A2I0A1K1), SAMDC (AXF42_Ash018568, A0A2I0APV7)
  S-adenosyl-L-methionine + H(+) = S-adenosyl 3-(methylsulfanyl)propylamine + CO2 [RHEA:15981]
